Nicotinate and nicotinamide metabolism - Helicobacter cholecystus
KEGG pathway hcl00760
Organism: Helicobacter cholecystus (Prokaryotes > Bacteria > Campylobacterota > Helicobacter)
Derived from the reference map by orthology, which does not show that the pathway is active here.
Class: Metabolism > Metabolism of cofactors and vitamins

[NAD biosynthesis, aspartate => quinolinate => NAD (module M00115, complete in this genome)]
(1) L-Aspartate => Iminoaspartate. L-Aspartate + Oxygen <=> Iminoaspartate + Hydrogen peroxide (R00481, EC 1.4.3.16). Catalysed by L-aspartate oxidase: nadB (NCTC13205_00335).
(2) Iminoaspartate => Quinolinate. Quinolinate + 2 H2O + Orthophosphate <=> Iminoaspartate + Glycerone phosphate (R04292, EC 2.5.1.72). Catalysed by quinolinate synthase: nadA (NCTC13205_00480).
(3) Quinolinate => Nicotinate D-ribonucleotide. Nicotinate D-ribonucleotide + Diphosphate + CO2 <=> Quinolinate + 5-Phospho-alpha-D-ribose 1-diphosphate (R03348, EC 2.4.2.19). Catalysed by nicotinate-nucleotide pyrophosphorylase (carboxylating): nadC (NCTC13205_00479).
(4) Nicotinate D-ribonucleotide <=> Deamino-NAD+. ATP + Nicotinate D-ribonucleotide <=> Diphosphate + Deamino-NAD+ (R03005, EC 2.7.7.18). Catalysed by nicotinate-nucleotide adenylyltransferase: nadD (NCTC13205_00535).
(5) Deamino-NAD+ => NAD+. ATP + Deamino-NAD+ + Ammonia <=> AMP + Diphosphate + NAD+ (R00189, EC 6.3.1.5). Catalysed by NAD+ synthase: nadE (NCTC13205_00787).

[Further reactions]
* Nicotinate D-ribonucleotide => Nicotinate D-ribonucleoside. Nicotinate D-ribonucleotide + H2O <=> Nicotinate D-ribonucleoside + Orthophosphate (R03346, EC 3.1.3.5). Catalysed by 5'/3'-nucleotidase: surE (NCTC13205_00207).
* Nicotinamide D-ribonucleotide <=> NAD+. ATP + Nicotinamide D-ribonucleotide <=> Diphosphate + NAD+ (R00137, EC 2.7.7.18). Catalysed by nicotinate-nucleotide adenylyltransferase: nadD.
* NAD+ => NADP+. ATP + NAD+ <=> ADP + NADP+ (R00104, EC 2.7.1.23). Catalysed by NAD+ kinase: ppnK (NCTC13205_00978).
* Nicotinamide D-ribonucleotide => Nicotinamide-beta-riboside. Nicotinamide D-ribonucleotide + H2O <=> Nicotinamide-beta-riboside + Orthophosphate (R02323, EC 3.1.3.5). Catalysed by 5'/3'-nucleotidase: surE.

[Modules complete in this genome]
* NAD biosynthesis, aspartate => quinolinate => NAD (M00115)
